Glycolysis / Gluconeogenesis in Mycobacterium fragae DSM 45731
Subsystem of EMBL GEMs Mycobacterium fragae DSM 45731, a genome-scale metabolic model of Mycobacterium fragae DSM 45731. It holds 21 reactions and 29 genes.
The model file names no subsystems; reactions are grouped by the subsystem or pathway that their identifiers have in BiGG, VMH, KEGG or MetaCyc, so a group may be only a fragment of its pathway.

1. Alcohol dehydrogenase (ethanol, NADP), EC 1.1.1.1, 1.1.1.184, 1.1.1.2
   Ethanol + NADP+ <-> Acetaldehyde + H+ + NADPH  (cytosol)
   Genes: WP_085200007.1 or WP_085200129.1

2. Enolase, EC 4.2.1.11
   D-Glycerate 2-phosphate <-> H2O + Phosphoenolpyruvate  (cytosol)
   Genes: WP_085195056.1

3. Pyruvate kinase, EC 2.7.1.40
   ADP + H+ + Phosphoenolpyruvate -> ATP + Pyruvate  (cytosol)
   Genes: WP_085199478.1

4. L-lactate dehydrogenase, EC 1.1.1.27
   L-Lactate + NAD+ <-> H+ + NADH + Pyruvate  (cytosol)
   Genes: WP_085197275.1

5. Pyruvate dehydrogenase, EC 2.3.1.12
   CoA + NAD+ + Pyruvate -> Acetyl-CoA + CO2 + NADH  (cytosol)
   Genes: WP_085198090.1 and WP_085199748.1 and WP_085200082.1

6. Phosphoenolpyruvate synthase, EC 2.7.9.2
   ATP + H2O + Pyruvate -> AMP + 2 H+ + Phosphoenolpyruvate + Phosphate  (cytosol)
   Genes: WP_085199912.1

7. Fructose-bisphosphate aldolase, EC 4.1.2.13
   D-Fructose 1,6-bisphosphate <-> Dihydroxyacetone phosphate + Glyceraldehyde 3-phosphate  (cytosol)
   Genes: WP_085197884.1 or WP_085199248.1

8. Triose-phosphate isomerase, EC 5.3.1.1
   Dihydroxyacetone phosphate <-> Glyceraldehyde 3-phosphate  (cytosol)
   Genes: WP_085194178.1

9. Glyceraldehyde-3-phosphate dehydrogenase, EC 1.2.1.59
   Glyceraldehyde 3-phosphate + NAD+ + Phosphate <-> 3-Phospho-D-glyceroyl phosphate + H+ + NADH  (cytosol)
   Genes: WP_085194182.1

10. Phosphoglycerate kinase, EC 2.7.2.3
   3-Phospho-D-glycerate + ATP <-> 3-Phospho-D-glyceroyl phosphate + ADP  (cytosol)
   Genes: WP_085194180.1

11. Fructose-bisphosphatase, EC 3.1.3.11
   D-Fructose 1,6-bisphosphate + H2O -> D-Fructose 6-phosphate + Phosphate  (cytosol)
   Genes: WP_085193942.1 or WP_085195663.1

12. Glucose-6-phosphate isomerase, EC 5.3.1.9
   D-Glucose 6-phosphate <-> D-Fructose 6-phosphate  (cytosol)
   Genes: WP_085194924.1

13. Glycine-cleavage complex, EC 1.8.1.4
   NAD+ + Dihydrolipolprotein -> H+ + NADH + Lipoylprotein  (cytosol)
   Genes: WP_085198571.1 and WP_085198880.1

14. Hexokinase (D-glucose:ATP), EC 2.7.1.2
   ATP + D-Glucose -> ADP + D-Glucose 6-phosphate + H+  (cytosol)
   Genes: WP_085197326.1

15. PEPCK re, EC 4.1.1.32
   GTP + Oxaloacetate -> CO2 + GDP + Phosphoenolpyruvate  (cytosol)
   Genes: WP_085199145.1

16. Phosphoglycerate mutase, EC 5.4.2.12
   D-Glycerate 2-phosphate <-> 3-Phospho-D-glycerate  (cytosol)
   Genes: WP_085197655.1 or WP_085198463.1 or WP_085199761.1 or WP_085199854.1

17. 1,4-alpha-glucan branching enzyme (glycogen -> bglycogen), EC 2.4.1.18
   Glycogen -> Branching glycogen  (cytosol)
   Genes: WP_085195200.1

18. Glycogen debranching enzyme (bglycogen -> glycogen), EC 2.4.1.18
   Branching glycogen -> Glycogen  (cytosol)
   Genes: WP_085200259.1

19. Glycogen phosphorylase
   Glycogen + Phosphate -> D-Glucose 1-phosphate  (cytosol)
   Genes: WP_085195200.1 or WP_085195204.1

20. Glucose-1-phosphate adenylyltransferase, EC 2.7.7.27
   ATP + D-Glucose 1-phosphate + H+ -> ADPglucose + Diphosphate  (cytosol)
   Genes: WP_085193751.1

21. Glycogen synthase (ADPGlc), EC 2.4.1.21
   ADPglucose -> ADP + Glycogen + H+  (cytosol)

Genes: WP_085200007.1, WP_085200129.1, WP_085195056.1, WP_085197884.1, WP_085199248.1, WP_085193942.1, WP_085195663.1, WP_085194182.1, WP_085198571.1, WP_085198880.1, WP_085195200.1, WP_085195204.1, WP_085200259.1, WP_085193751.1, WP_085197326.1, WP_085197275.1, WP_085198090.1, WP_085199748.1, WP_085200082.1, WP_085199145.1, WP_085194924.1, WP_085194180.1, WP_085197655.1, WP_085198463.1, WP_085199761.1, WP_085199854.1, WP_085199912.1, WP_085199478.1, WP_085194178.1